Lactococcus lactis 1064-C11: enzymatic reactions outside pathways, EC 2.3

Source: Lactococcus_lactis_1064_C11_PGDB

Reactions:
- an acyl-[acyl-carrier protein] + phosphate <=> an acyl phosphate + a soluble [acyl-carrier protein] (EC 2.3.1.274; RXN-9590)
   enzyme: Phosphate acyltransferase, encoded by plsX (PPHIGDPK_01276)
- L-phosphinothricin + acetyl-CoA => H+ + coenzyme A + N-acetylphosphinothricin (EC 2.3.1.183; RXN-9382)
   enzyme: Phosphinothricin N-acetyltransferase, encoded by pat (PPHIGDPK_00051)
- demethyl-L-phosphinothricin + acetyl-CoA => H+ + N-acetyldemethyl-L-phosphinothricin + coenzyme A (EC 2.3.1.183; RXN-10837)
   enzyme: Phosphinothricin N-acetyltransferase, encoded by pat (PPHIGDPK_00051)
- maltose + acetyl-CoA => 6-O-acetyl-α-D-glucopyranosyl-(1→4)-D-glucose + coenzyme A (EC 2.3.1.79; MALTACETYLTRAN-RXN)
   enzyme: Maltose O-acetyltransferase, encoded by maa_1 (PPHIGDPK_00603), maa_2 (PPHIGDPK_01379)
- a 3-oxoacyl-CoA + coenzyme A => an acyl-CoA + acetyl-CoA (EC 2.3.1.16; RXN-20153)
   enzyme: putative acetyl-CoA acyltransferase, encoded by PPHIGDPK_00057
- 2-O-D-alanyl-1-O-phosphatidylglycerol + [2-(βGlcNac)-Rib-ol-P]n-[2-(αGlcNac)-Rib-ol-P]-Gro-P-Gro-P-ManNAc-GlcNAc-PP-undecaprenol => a phosphatidylglycerol + polyisoprenyl-poly(ribitol phosphate) teichoic acid (S. aureus) (EC 2.3.1; 6.1.1.13-RXN)
   enzyme: D-alanine--poly(phosphoribitol) ligase subunit 2, encoded by dltC (PPHIGDPK_01350)
   enzyme: D-alanine--poly(phosphoribitol) ligase subunit 1, encoded by dltA (PPHIGDPK_01352)
- propanoyl-CoA + H2O + oxaloacetate <=> (2S,3S)-2-methylcitrate + coenzyme A + H+ (EC 2.3.3.5; 2-METHYLCITRATE-SYNTHASE-RXN)
   enzyme: 2-methylcitrate synthase, encoded by prpC (PPHIGDPK_00556)
- [(S)-1-aminoethyl]phosphonate + acetyl-CoA => [(1S)-1-acetamidoethyl]phosphonate + coenzyme A + H+ (EC 2.3.1.280; RXN-17960)
   enzyme: Aminoalkylphosphonate N-acetyltransferase, encoded by phnO (PPHIGDPK_01117)
- [(R)-1-aminoethyl]phosphonate + acetyl-CoA => [(1R)-1-acetamidoethyl]phosphonate + coenzyme A + H+ (EC 2.3.1.280; RXN-17961)
   enzyme: Aminoalkylphosphonate N-acetyltransferase, encoded by phnO (PPHIGDPK_01117)
- (2-aminoethyl)phosphonate + acetyl-CoA => (2-acetamidoethyl)phosphonate + coenzyme A + 2 H+ (EC 2.3.1.280; RXN-17962)
   enzyme: Aminoalkylphosphonate N-acetyltransferase, encoded by phnO (PPHIGDPK_01117)
- (3-aminopropyl)phosphonate + acetyl-CoA => (2-acetamidopropyl)phosphonate + coenzyme A + H+ (EC 2.3.1.280; RXN-17963)
   enzyme: Aminoalkylphosphonate N-acetyltransferase, encoded by phnO (PPHIGDPK_01117)
- a β-D-galactoside + acetyl-CoA <=> a 6-acetyl-β-D-galactoside + coenzyme A (EC 2.3.1.18; GALACTOACETYLTRAN-RXN)
   enzyme: Galactoside O-acetyltransferase, encoded by lacA_2 (PPHIGDPK_01629), lacA_1 (PPHIGDPK_00415)
- deacetylmycothiol + acetyl-CoA <=> H+ + mycothiol + coenzyme A (EC 2.3.1.189; RXN1G-4)
   enzyme: Mycothiol acetyltransferase, encoded by mshD (PPHIGDPK_00905)
- acetoacetyl-CoA + H2O + acetyl-CoA <=> H+ + coenzyme A + (S)-3-hydroxy-3-methylglutaryl-CoA (EC 2.3.3.10; HYDROXYMETHYLGLUTARYL-COA-SYNTHASE-RXN)
   enzyme: Hydroxymethylglutaryl-CoA synthase, encoded by mvaS (PPHIGDPK_02178)
- acetyl-CoA + an N-terminal L-valyl-[protein] => an N-terminal Nα-acetyl-L-valyl-[protein] + coenzyme A + H+ (EC 2.3.1.255; RXN-17859)
   enzyme: N-alpha-acetyltransferase RimI, encoded by rimI_1 (PPHIGDPK_01049), rimI_2 (PPHIGDPK_01050)
- acetyl-CoA + an N-terminal glycyl-[protein] => an N-terminal Nα-acetyl-glycyl-[protein] + coenzyme A + H+ (EC 2.3.1.255; RXN-17862)
   enzyme: N-alpha-acetyltransferase RimI, encoded by rimI_1 (PPHIGDPK_01049), rimI_2 (PPHIGDPK_01050)
- acetyl-CoA + an N-terminal L-cysteinyl-[protein] => an N-terminal Nα-acetyl-L-cysteinyl-[protein] + coenzyme A + H+ (EC 2.3.1.255; RXN-17861)
   enzyme: N-alpha-acetyltransferase RimI, encoded by rimI_1 (PPHIGDPK_01049), rimI_2 (PPHIGDPK_01050)
- acetyl-CoA + an N-terminal L-threonyl-[protein] => an N-terminal Nα-acetyl-L-threonyl-[protein] + coenzyme A + H+ (EC 2.3.1.255; RXN-17864)
   enzyme: N-alpha-acetyltransferase RimI, encoded by rimI_1 (PPHIGDPK_01049), rimI_2 (PPHIGDPK_01050)
- acetyl-CoA + an N-terminal L-alanyl-[protein] => an N-terminal N-acetyl-L-alanyl-[protein] + coenzyme A + H+ (EC 2.3.1.255; RXN-17860)
   enzyme: N-alpha-acetyltransferase RimI, encoded by rimI_1 (PPHIGDPK_01049), rimI_2 (PPHIGDPK_01050)
- acetyl-CoA + an N-terminal L-seryl-[protein] => an N-terminal Nα-acetyl-L-seryl-[protein] + coenzyme A + H+ (EC 2.3.1.255; RXN-17863)
   enzyme: N-alpha-acetyltransferase RimI, encoded by rimI_1 (PPHIGDPK_01049), rimI_2 (PPHIGDPK_01050)
- dTDP-4-amino-4,6-dideoxy-α-D-galactose + acetyl-CoA <=> H+ + dTDP-4-acetamido-α-D-fucose + coenzyme A (EC 2.3.1.210; TDPFUCACTRANS-RXN)
   enzyme: dTDP-fucosamine acetyltransferase, encoded by wecD (PPHIGDPK_00220)
- acetyl-CoA + spermidine <=> N8-acetylspermidine + H+ + coenzyme A (EC 2.3.1.57; RXN0-7165)
   enzyme: Spermidine N(1)-acetyltransferase, encoded by speG_2 (PPHIGDPK_01394), speG_1 (PPHIGDPK_01255)
   enzyme: Spermidine/spermine N(1)-acetyltransferase, encoded by paiA (PPHIGDPK_00856)
- acetyl-CoA + spermidine <=> N1-acetylspermidine + H+ + coenzyme A (EC 2.3.1.57; SPERMACTRAN-RXN)
   enzyme: Spermidine N(1)-acetyltransferase, encoded by speG_2 (PPHIGDPK_01394), speG_1 (PPHIGDPK_01255)
   enzyme: Spermidine/spermine N(1)-acetyltransferase, encoded by paiA (PPHIGDPK_00856)
- acetyl-CoA + propane-1,3-diamine => N-(3-aminopropyl)acetamide + coenzyme A + H+ (EC 2.3.1.57; RXN-19536)
   enzyme: Spermidine N(1)-acetyltransferase, encoded by speG_2 (PPHIGDPK_01394), speG_1 (PPHIGDPK_01255)
   enzyme: Spermidine/spermine N(1)-acetyltransferase, encoded by paiA (PPHIGDPK_00856)
- acetyl-CoA + an aliphatic α,ω-diamine => Aliphatic-N-Acetyl-Diamines + coenzyme A + H+ (EC 2.3.1.57; DIAMACTRANS-RXN)
   enzyme: Spermidine N(1)-acetyltransferase, encoded by speG_2 (PPHIGDPK_01394), speG_1 (PPHIGDPK_01255)
   enzyme: Spermidine/spermine N(1)-acetyltransferase, encoded by paiA (PPHIGDPK_00856)
- acetyl-CoA + spermine <=> N1-acetylspermine + coenzyme A + H+ (EC 2.3.1.57; RXN-9939)
   enzyme: Spermidine N(1)-acetyltransferase, encoded by speG_2 (PPHIGDPK_01394), speG_1 (PPHIGDPK_01255)
   enzyme: Spermidine/spermine N(1)-acetyltransferase, encoded by paiA (PPHIGDPK_00856)
- acetyl-CoA + putrescine => N-acetylputrescine + coenzyme A + H+ (EC 2.3.1.57; RXN-0)
   enzyme: Spermidine N(1)-acetyltransferase, encoded by speG_2 (PPHIGDPK_01394), speG_1 (PPHIGDPK_01255)
   enzyme: Spermidine/spermine N(1)-acetyltransferase, encoded by paiA (PPHIGDPK_00856)
- acetyl-CoA + dihydrolipoamide => coenzyme A + S-acetyldihydrolipoamide (EC 2.3.1.12; DIHYDLIPACETRANS-RXN)
   enzyme: Dihydrolipoyllysine-residue acetyltransferase component of pyruvate dehydrogenase complex, encoded by pdhC (PPHIGDPK_01285)
- an [MbtD non-ribosomal peptide synthase] + malonyl-CoA => coenzyme A + a malonyl-[MbtD non-ribosomal peptide synthase] (EC 2.3.1.39; RXN185E-16)
   enzyme: Malonyl CoA-acyl carrier protein transacylase, encoded by fabD (PPHIGDPK_02027)
- malonyl-CoA + a holo [BryP acyl-carrier protein] => coenzyme A + a malonyl-[BryP acyl-carrier protein] (EC 2.3.1.39; RXN-20482)
   enzyme: Malonyl CoA-acyl carrier protein transacylase, encoded by fabD (PPHIGDPK_02027)
- malonyl-CoA + a holo [PedD acyl-carrier protein] => coenzyme A + a malonyl-[PedD acyl-carrier protein] (EC 2.3.1.39; RXN-20490)
   enzyme: Malonyl CoA-acyl carrier protein transacylase, encoded by fabD (PPHIGDPK_02027)
- malonyl-CoA + a holo [BryU acyl-carrier protein] => coenzyme A + a malonyl-[BryU acyl-carrier protein] (EC 2.3.1.39; RXN-20481)
   enzyme: Malonyl CoA-acyl carrier protein transacylase, encoded by fabD (PPHIGDPK_02027)
- malonyl-CoA + a holo [PedN acyl-carrier protein] => coenzyme A + a malonyl[PedN acyl-carrier protein] (EC 2.3.1.39; RXN-20498)
   enzyme: Malonyl CoA-acyl carrier protein transacylase, encoded by fabD (PPHIGDPK_02027)
